Target: A0A096MJ20
Organism: Rattus norvegicus (translated from human by orthology)
Evidence: text mining, prediction, high-throughput screens or automatic expansion of pathway diagrams; not curated as such by hand
Identifier: A0A096MJ20

Text-mined or predicted regulation:
Transcription factors without a cited paper, each regulates transcription of A0A096MJ20: A0A8I5ZMQ8, E2f4, Ets1, Fos, Prdm14 [PAZAR, DoRothEA confidence D]; A6HTZ6, A6JL60 [ENCODE-proximal]; A6IQQ6 [ReMap, DoRothEA confidence D]